Organism: Durio zibethinus
Source: MapMan bin assignment (PLAZA 5.0)

(MT) plus-end-tracking (15):
Duzib106G1383, Duzib106G1563, Duzib147G0005, Duzib205G1298, Duzib068G0152, Duzib128G1251, Duzib205G1814, Duzib147G0725, Duzib264G0265, Duzib084G1391, Duzib084G0684, Duzib251G0243, Duzib068G0106, Duzib248G1465, Duzib187G1106

Factor (15):
Duzib150G1013, Duzib251G0932, Duzib248G0884, Duzib128G1870, Duzib093G1343, Duzib212G0041, Duzib151G0074, Duzib268G0306, Duzib168G0519, Duzib128G1416, Duzib106G0680, Duzib264G1066, Duzib106G2033, Duzib268G1671, Duzib177G0114

Growth pause state regulator (2):
Duzib170G0897, Duzib268G1675

Cortical (15):
Duzib093G0185, Duzib116G0257, Duzib132G0123, Duzib147G0904, Duzib150G1244, Duzib151G0684, Duzib160G0685, Duzib168G0694, Duzib187G1539, Duzib192G0787, Duzib212G0594, Duzib235G0922, Duzib235G1311, Duzib268G0812, Duzib268G1676

MapMan bin: Cytoskeleton organisation > microtubular network > microtubule dynamics
Identifier: 20.1.5
Parent bin: Cytoskeleton organisation > microtubular network
Child terms with annotated genes: Cytoskeleton organisation > microtubular network > microtubule dynamics > microtubule (MT) plus-end-tracking (15); Cytoskeleton organisation > microtubular network > microtubule dynamics > microtubule-stabilizing factor (WDL) (15); Cytoskeleton organisation > microtubular network > microtubule dynamics > microtubule growth pause state regulator (SPR2) (2); Cytoskeleton organisation > microtubular network > microtubule dynamics > cortical microtubule organisation (15)
